Cell wall organisation > pectin > rhamnogalacturonan II > biosynthesis > 2-keto-3-deoxymanno-octulosonic acid (KDO) biosynthesis > KDO-8-phosphate synthase
Spirodela polyrhiza, MapMan bin assignment (MapMan store resource 545)

Identifier: 21.3.3.1.2.2
Parent bin: Cell wall organisation > pectin > rhamnogalacturonan II > biosynthesis > 2-keto-3-deoxymanno-octulosonic acid (KDO) biosynthesis

Genes assigned to this bin (2):
- spipo17g0050000
- spipo7g0054300
